Biotin biosynthesis in Vibrio mytili

Class: Cofactor biosynthesis. Proteins placed by automatic annotation (unreviewed entries).

Sub-pathway: 7,8-diaminononanoate from 8-amino-7-oxononanoate (SAM route)
Step 1 of 1: adenosylmethionine--8-amino-7-oxononanoate transaminase (EC 2.6.1.62). Genes: bioA (SU60_17255, A0A0C3E670)
  (8S)-8-amino-7-oxononanoate + S-adenosyl-L-methionine = S-adenosyl-4-methylsulfanyl-2-oxobutanoate + (7R,8S)-7,8-diammoniononanoate [RHEA:16861]

Sub-pathway: biotin from 7,8-diaminononanoate
Step 1 of 2: dethiobiotin synthase (EC 6.3.3.3). Genes: bioD (SU60_17235, A0A0C3I4A6)
  (7R,8S)-7,8-diammoniononanoate + CO2 + ATP = (4R,5S)-dethiobiotin + ADP + phosphate + 3 H(+) [RHEA:15805]
Step 2 of 2: biotin synthase (EC 2.8.1.6). Genes: bioB (SU60_17250, A0A0C3I6B3)
  (4R,5S)-dethiobiotin + (sulfur carrier)-SH + 2 reduced [2Fe-2S]-[ferredoxin] + 2 S-adenosyl-L-methionine = (sulfur carrier)-H + biotin + 2 5'-deoxyadenosine + 2 L-methionine + 2 oxidized [2Fe-2S]-[ferredoxin] [RHEA:22060]

Not placed at a step:
Member: malonyl-[acyl-carrier protein] O-methyltransferase (EC 2.1.1.197). Genes: bioC (SU60_17240, A0A0C3HP15)
  malonyl-[ACP] + S-adenosyl-L-methionine = malonyl-[ACP] methyl ester + S-adenosyl-L-homocysteine [RHEA:17105]
